L-tryptophan degradation via kynurenine pathway in Microvirga mediterraneensis

Class: Amino-acid degradation. Proteins placed by automatic annotation (unreviewed entries).

Sub-pathway: L-kynurenine from L-tryptophan
Step 1 of 2: tryptophan 2,3-dioxygenase (EC 1.13.11.11). Genes: kynA (H0S73_08790, A0A838BL88)
  L-tryptophan + O2 = N-formyl-L-kynurenine [RHEA:24536]
